Pathway: Taurine and hypotaurine metabolism - Mycobacterium simiae
KEGG pathway msim00430
Organism: Mycobacterium simiae (Prokaryotes > Bacteria > Actinomycetota > Mycobacterium)
The steps and any description are KEGG's general ones. This genome's genes are matched to them by orthology.
Class: Metabolism > Metabolism of other amino acids

## Phosphate acetyltransferase-acetate kinase pathway, acetyl-CoA => acetate (module M00579, complete in this genome)
(1) Acetyl-CoA <=> Acetyl phosphate. Acetyl-CoA + Orthophosphate <=> CoA + Acetyl phosphate (R00230, EC 2.3.1.8). Catalysed by phosphate acetyltransferase: pta (MSIM_18620).
(2) Acetyl phosphate <=> Acetate. ATP + Acetate <=> ADP + Acetyl phosphate (R00315, EC 2.7.2.1). Catalysed by acetate kinase: ackA (MSIM_18610).

## Further reactions
* L-Cysteate => Taurine. L-Cysteate <=> Taurine + CO2 (R01682, EC 4.1.1.15). Catalysed by glutamate decarboxylase: gadB (MSIM_14910).
* Sulfoacetaldehyde => Acetyl phosphate + Sulfite. Sulfoacetaldehyde + Orthophosphate <=> Acetyl phosphate + Sulfite (R05651, EC 2.3.3.15). Catalysed by sulfoacetaldehyde acetyltransferase: MSIM_09110.
* Sulfoacetyl-CoA => Sulfoacetaldehyde. Sulfoacetaldehyde + CoA + NADP+ <=> Sulfoacetyl-CoA + NADPH + H+ (R09557, EC 1.2.1.81). Catalysed by sulfoacetaldehyde dehydrogenase: MSIM_08960.
* L-Glutamate => 2-Oxoglutarate. L-Glutamate + NAD+ + H2O <=> 2-Oxoglutarate + Ammonia + NADH + H+ (R00243, EC 1.4.1.2). Catalysed by glutamate dehydrogenase: gdh (MSIM_41520).
* Taurine => 5-L-Glutamyl-taurine. (5-L-Glutamyl)-peptide + Taurine <=> Peptide + 5-L-Glutamyl-taurine (R01687, EC 2.3.2.2). Catalysed by gamma-glutamyltranspeptidase / glutathione hydrolase: ggtA (MSIM_30410).
* L-Alanine <=> Pyruvate. L-Alanine + NAD+ + H2O <=> Pyruvate + Ammonia + NADH + H+ (R00396, EC 1.4.1.1). Catalysed by alanine dehydrogenase: ald (MSIM_05850).
* 3-Sulfino-L-alanine => Hypotaurine. 3-Sulfino-L-alanine <=> Hypotaurine + CO2 (R02466, EC 4.1.1.15). Catalysed by glutamate decarboxylase: gadB.

## Compounds on the reference map, across all species
Pyruvate; Acetyl-CoA; L-Glutamate; 2-Oxoglutarate; Acetate; L-Alanine; Acetaldehyde; Sulfite; L-Cysteine; Acetyl phosphate; Taurine; L-Cysteate; Hypotaurine; Sulfoacetaldehyde; 3-Sulfino-L-alanine; Cysteamine; Taurocyamine; N-Phosphotaurocyamine; Taurocholate; 2-Hydroxyethanesulfonate; 5-L-Glutamyl-taurine; Aminoacetaldehyde; Sulfoacetate; Sulfoacetyl-CoA

## Modules complete in this genome
* Phosphate acetyltransferase-acetate kinase pathway, acetyl-CoA => acetate (M00579)

## Related pathways
* Cysteine and methionine metabolism; Cyanoamino acid metabolism; Glutathione metabolism; Pyruvate metabolism; Sulfur metabolism
